# Other glycan degradation - Styela clava (leathery sea squirt)
KEGG pathway sclv00511
Organism: Styela clava (leathery sea squirt) (Eukaryotes > Animals > other Chordates > Tunicates)
The steps and any description are KEGG's general ones. This genome's genes are matched to them by orthology.
Class: Metabolism > Glycan biosynthesis and metabolism

## Genes
- 120329307: beta-galactosidase-like [K12309; EC 3.2.1.23]
- 120326696: beta-hexosaminidase-like [K12373; EC 3.2.1.52]
- 120334008: beta-hexosaminidase subunit beta-like isoform X1 [K12373; EC 3.2.1.52]
- 120348665: beta-hexosaminidase subunit alpha-like [K12373; EC 3.2.1.52]
- 120337988: LOW QUALITY PROTEIN: alpha-mannosidase 2C1-like [K01191; EC 3.2.1.24]
- 120328114: lysosomal alpha-mannosidase-like [K12311; EC 3.2.1.24]
- 120343975: beta-mannosidase-like [K01192; EC 3.2.1.25]
- 120325752: cytosolic endo-beta-N-acetylglucosaminidase-like [K01227; EC 3.2.1.96]
- 120329009: alpha-L-fucosidase-like [K01206; EC 3.2.1.51]
- 120330642: alpha-L-fucosidase-like [K01206; EC 3.2.1.51]
- 120329590: N(4)-(Beta-N-acetylglucosaminyl)-L-asparaginase- like [K01444; EC 3.5.1.26]
- 120332985: LOW QUALITY PROTEIN: N(4)-(Beta-N-acetylglucosaminyl)-L-asparaginase-like [K01444; EC 3.5.1.26]
- 120331614: lysosomal acid glucosylceramidase-like [K01201; EC 3.2.1.45]
- 120342188: lysosomal acid glucosylceramidase-like [K01201; EC 3.2.1.45]
- 120333475: LOW QUALITY PROTEIN: non-lysosomal glucosylceramidase-like [K17108; EC 3.2.1.45]
